L-serine biosynthesis in Constantimarinum furrinae

Class: Amino-acid biosynthesis. Proteins placed by automatic annotation (unreviewed entries).

Sub-pathway: L-serine from 3-phospho-D-glycerate
Step 2 of 3: phosphoserine transaminase (EC 2.6.1.52). Genes: serC (ALE3EI_2103, A0A7G8PWD4)
  O-phospho-L-serine + 2-oxoglutarate = 3-phosphooxypyruvate + L-glutamate [RHEA:14329]
  4-(phosphooxy)-L-threonine + 2-oxoglutarate = (R)-3-hydroxy-2-oxo-4-phosphooxybutanoate + L-glutamate [RHEA:16573]
